Predicted complex CPA3-RSPRY1
Organism: Homo sapiens
Complex Portal accession: CPX-25223

Components:
1. CPA3 (Mast cell carboxypeptidase A, UniProt P15088)
2. RSPRY1 (RING finger and SPRY domain-containing protein 1, UniProt Q96DX4)

hu.MAP: huMAP3_00765.1
Evidence: machine learning method evidence used in automatic assertion (ECO:0008004)